Lipoprotein biosynthesis (signal peptide cleavage) in Eggerthella lenta DSM 2243

Class: Protein modification. Proteins placed by automatic annotation (unreviewed entries).

Other members. Genes: lspA (Elen_1558, C8WHD5)
